Organism: Papilio xuthus. Proteins placed by automatic annotation (unreviewed entries).

Sub-pathway: pyridoxine 5'-phosphate from D-erythrose 4-phosphate
Step 3 of 5: phosphoserine transaminase (EC 2.6.1.52). Genes: I4DP14, RR46_14911 (A0A194PDS2)
  4-(phosphooxy)-L-threonine + 2-oxoglutarate = (R)-3-hydroxy-2-oxo-4-phosphooxybutanoate + L-glutamate [RHEA:16573]
  O-phospho-L-serine + 2-oxoglutarate = 3-phosphooxypyruvate + L-glutamate [RHEA:14329]

Pathway: pyridoxine 5'-phosphate biosynthesis (cofactor biosynthesis) in Papilio xuthus.
